Purine nucleoside salvage in Azospirillum oryzae

Class: Purine metabolism. Proteins placed by automatic annotation (unreviewed entries).

Other members. Genes: HUE56_27675 (A0A6N1ARL6)
